Organism: Spirodela polyrhiza
Source: MapMan bin assignment (MapMan store resource 545)

Chaperone (2):
spipo20g0007500, spipo13g0042100

MapMan bin: Protein translocation > chloroplast > outer envelope insertion system
Identifier: 23.1.1
Parent bin: Protein translocation > chloroplast
Child terms with annotated genes: Protein translocation > chloroplast > outer envelope insertion system > chaperone (AKR2) (2)
